Pyruvate fermentation to lactate in Gymnorhina tibicen

Class: Fermentation. Proteins placed by automatic annotation (unreviewed entries).

Sub-pathway: (S)-lactate from pyruvate
Step 1 of 1: L-lactate dehydrogenase (EC 1.1.1.27). Genes: Ldha (GYMTIB_R08366, A0A7L1AFM4), Ldhb (GYMTIB_R07777, A0A7L1BAJ0)
  (S)-lactate + NAD(+) = pyruvate + NADH + H(+) [RHEA:23444]
